One subsystem of Path2Models BMID000000141866, a genome-scale metabolic model of Pyrobaculum sp. 1860: 9 reactions and 11 genes.
The model assigns no subsystems; reactions are grouped by the KEGG pathway of their KEGG reaction, so a group may be only a fragment of its pathway. Arrows are two-way because the pipeline did not curate directions.

- H(+) + CoA + (3S)-3-hydroxy-3-methylglutaryl-CoA(5-) <-> acetoacetyl-CoA(4-) + H2O + acetyl-CoA(4-) in the intracellular. acetyl-CoA:acetoacetyl-CoA C-acetyltransferase (thioester-hydrolysing, carboxymethyl-forming) (EC 2.3.3.10, 4.1.3.5), encoded by P186_RS01945.
- CoA + acetoacetyl-CoA(4-) <-> 2 acetyl-CoA(4-) in the intracellular. Acetyl-CoA:acetyl-CoA C-acetyltransferase (EC 2.3.1.16, 2.3.1.9), encoded by P186_RS03900 or P186_RS05200 or P186_RS05205 or P186_RS05235 or P186_RS12120 or P186_RS12580.
- 2 H(+) + (3S)-3-hydroxy-3-methylglutaryl-CoA(5-) + 2 NADPH <-> CoA + (R)-mevalonate + 2 NADP(+) in the intracellular. (R)-Mevalonate:NADP+ oxidoreductase (CoA acylating) (EC 1.1.1.34), encoded by hmgA.
- 2 H(+) + 2 NADH(2-) + (3S)-3-hydroxy-3-methylglutaryl-CoA(5-) <-> CoA + (R)-mevalonate + 2 NAD(+) in the intracellular. (R)-Mevalonate:NAD+ oxidoreductase (CoA-acetylating) (EC 1.1.1.88), encoded by hmgA.
- Dimethylallyl diphosphate <-> Isopentenyl diphosphate in the intracellular. Isopentenyl-diphosphate delta3-delta2-isomerase (EC 5.3.3.2), encoded by fni.
- Dimethylallyl diphosphate + Isopentenyl diphosphate <-> Geranyl diphosphate + diphosphate(3-) in the intracellular. GPPSYN-RXN (EC 2.5.1.1, 2.5.1.10, 2.5.1.29), encoded by P186_RS11415.
- Geranyl diphosphate + Isopentenyl diphosphate <-> diphosphate(3-) + Farnesyl diphosphate in the intracellular. Geranyl-diphosphate:isopentenyl-diphosphate geranyltrans-transferase (EC 2.5.1.1, 2.5.1.10, 2.5.1.29), encoded by P186_RS11415.
- Farnesyl diphosphate + Isopentenyl diphosphate <-> diphosphate(3-) + Geranylgeranyl diphosphate in the intracellular. trans,trans-Farnesyl-diphosphate:isopentenyl-diphosphate farnesyltranstransferase (EC 2.5.1.29), encoded by P186_RS11415.
- H(+) + Geranylgeranyl diphosphate + 7 Isopentenyl diphosphate <-> 7 diphosphate(3-) + tritrans,heptacis-undecaprenyl diphosphate in the intracellular. geranylgeranyl-diphosphate:isopentenyl-diphosphate cistransferase (adding 7 isopentenyl units) (EC 2.5.1.89), encoded by uppS.

Subsystem: Terpenoid backbone biosynthesis